Organism: Heyndrickxia sporothermodurans. Proteins placed by automatic annotation (unreviewed entries).

Sub-pathway: FAD from FMN
Step 1 of 1: FAD synthase (EC 2.7.7.2); riboflavin kinase (EC 2.7.1.26). Genes: B4102_1064 (A0A150KNY1)
  FMN + ATP + H(+) = FAD + diphosphate [RHEA:17237]
  riboflavin + ATP = FMN + ADP + H(+) [RHEA:14357]

Pathway: FAD biosynthesis (cofactor biosynthesis) in Heyndrickxia sporothermodurans.
